Phenylalanine, tyrosine and tryptophan biosynthesis - Jatrophihabitans cynanchi
KEGG pathway jcy00400
Organism: Jatrophihabitans cynanchi (Prokaryotes > Bacteria > Actinomycetota > Jatrophihabitans)
Projected from a reference pathway through KEGG orthologs, so not all of it need apply to this organism.
Only part of this genome's gene assignments is listed here.
Class: Metabolism > Amino acid metabolism

## Shikimate pathway, phosphoenolpyruvate + erythrose-4P => chorismate (module M00022, partly present)
Step 1: Phosphoenolpyruvate + D-Erythrose 4-phosphate => 2-Dehydro-3-deoxy-D-arabino-heptonate 7-phosphate. Phosphoenolpyruvate + D-Erythrose 4-phosphate + H2O <=> 2-Dehydro-3-deoxy-D-arabino-heptonate 7-phosphate + Orthophosphate (R01826, EC 2.5.1.54). Catalysed by 3-deoxy-7-phosphoheptulonate synthase: M6B22_04105; 3-deoxy-7-phosphoheptulonate synthase: aroF (M6B22_04080).
Step 2: 2-Dehydro-3-deoxy-D-arabino-heptonate 7-phosphate => 3-Dehydroquinate. 2-Dehydro-3-deoxy-D-arabino-heptonate 7-phosphate <=> 3-Dehydroquinate + Orthophosphate (R03083, EC 4.2.3.4). Catalysed by 3-dehydroquinate synthase: aroB (M6B22_20635).
Step 3: 3-Dehydroquinate <=> 3-Dehydroshikimate. 3-Dehydroquinate <=> 3-Dehydroshikimate + H2O (R03084, EC 4.2.1.10). Catalysed by 3-dehydroquinate dehydratase II: aroQ (M6B22_20640).
Step 4: 3-Dehydroshikimate <=> Shikimate. Reaction R02413.
Step 5: Shikimate => Shikimate 3-phosphate. ATP + Shikimate <=> ADP + Shikimate 3-phosphate (R02412, EC 2.7.1.71). Catalysed by shikimate kinase: M6B22_20630.
Step 6: Shikimate 3-phosphate <=> 5-O-(1-Carboxyvinyl)-3-phosphoshikimate. Phosphoenolpyruvate + Shikimate 3-phosphate <=> Orthophosphate + 5-O-(1-Carboxyvinyl)-3-phosphoshikimate (R03460, EC 2.5.1.19). Catalysed by 3-phosphoshikimate 1-carboxyvinyltransferase: aroA (M6B22_19155).
Step 7: 5-O-(1-Carboxyvinyl)-3-phosphoshikimate => Chorismate. 5-O-(1-Carboxyvinyl)-3-phosphoshikimate <=> Chorismate + Orthophosphate (R01714, EC 4.2.3.5). Catalysed by chorismate synthase: aroC (M6B22_20625).

## Tryptophan biosynthesis, chorismate => tryptophan (module M00023, partly present)
Step 1: Chorismate => Anthranilate. Chorismate + Ammonia <=> Anthranilate + Pyruvate + H2O (R00985, EC 4.1.3.27). Catalysed by anthranilate synthase component I: M6B22_20275. Alternatively: Chorismate + L-Glutamine <=> Anthranilate + Pyruvate + L-Glutamate (R00986, EC 4.1.3.27). Catalysed by anthranilate synthase component I: M6B22_20275.
Step 2: Anthranilate <=> N-(5-Phospho-D-ribosyl)anthranilate. N-(5-Phospho-D-ribosyl)anthranilate + Diphosphate <=> Anthranilate + 5-Phospho-alpha-D-ribose 1-diphosphate (R01073, EC 2.4.2.18). Catalysed by anthranilate phosphoribosyltransferase: trpD (M6B22_04465).
Step 3: N-(5-Phospho-D-ribosyl)anthranilate <=> 1-(2-Carboxyphenylamino)-1-deoxy-D-ribulose 5-phosphate (R03509, EC 5.3.1.24). Catalysed by phosphoribosyl isomerase A: priA (M6B22_20245).
Step 4: 1-(2-Carboxyphenylamino)-1-deoxy-D-ribulose 5-phosphate <=> Indoleglycerol phosphate. 1-(2-Carboxyphenylamino)-1-deoxy-D-ribulose 5-phosphate <=> Indoleglycerol phosphate + CO2 + H2O (R03508, EC 4.1.1.48). Catalysed by indole-3-glycerol phosphate synthase: trpC (M6B22_20285).
Step 5: Indoleglycerol phosphate <=> L-Tryptophan. L-Serine + Indoleglycerol phosphate <=> L-Tryptophan + D-Glyceraldehyde 3-phosphate + H2O (R02722, EC 4.2.1.20). Catalysed by tryptophan synthase alpha chain: trpA (M6B22_20300); tryptophan synthase beta chain: trpB (M6B22_20295); tryptophan synthase beta chain: M6B22_13025.

## Phenylalanine biosynthesis, chorismate => phenylpyruvate => phenylalanine (module M00024, partly present)
Step 1: Chorismate <=> Prephenate (R01715, EC 5.4.99.5). Catalysed by chorismate mutase: M6B22_08390; chorismate mutase: aroH (M6B22_21115).
Step 2: Prephenate => Phenylpyruvate. Prephenate <=> Phenylpyruvate + H2O + CO2 (R01373, EC 4.2.1.51). Catalysed by prephenate dehydratase: pheA (M6B22_12190).
Step 3: Phenylpyruvate <=> L-Phenylalanine. L-Phenylalanine + 2-Oxoglutarate <=> Phenylpyruvate + L-Glutamate (R00694, EC 2.6.1.1, 2.6.1.9). Catalysed by aspartate aminotransferase: M6B22_09090; histidinol-phosphate aminotransferase: hisC (M6B22_12215), M6B22_20230.

## Tyrosine biosynthesis, chorismate => HPP => tyrosine (module M00025, partly present)
Step 1: Chorismate <=> Prephenate. Reaction R01715 (M6B22_08390, aroH), as in step 1 of module M00024.
Step 2: Prephenate <=> 3-(4-Hydroxyphenyl)pyruvate. Prephenate + NAD+ <=> 3-(4-Hydroxyphenyl)pyruvate + CO2 + NADH + H+ (R01728, EC 1.3.1.12). Catalysed by prephenate dehydrogenase: M6B22_11410.
Step 3: 3-(4-Hydroxyphenyl)pyruvate <=> L-Tyrosine. L-Tyrosine + 2-Oxoglutarate <=> 3-(4-Hydroxyphenyl)pyruvate + L-Glutamate (R00734, EC 2.6.1.1, 2.6.1.9). Catalysed by aspartate aminotransferase: M6B22_09090; histidinol-phosphate aminotransferase: hisC, M6B22_20230.

## Further reactions
- L-Arogenate => L-Phenylalanine. L-Arogenate <=> L-Phenylalanine + H2O + CO2 (R00691, EC 4.2.1.51). Catalysed by prephenate dehydratase: pheA.
- Indoleglycerol phosphate <=> Indole. Indoleglycerol phosphate <=> Indole + D-Glyceraldehyde 3-phosphate (R02340, EC 4.2.1.20). Catalysed by tryptophan synthase alpha chain: trpA; tryptophan synthase beta chain: trpB; tryptophan synthase beta chain: M6B22_13025.
- Indole => L-Tryptophan. L-Serine + Indole <=> L-Tryptophan + H2O (R00674, EC 4.2.1.20). Catalysed by tryptophan synthase alpha chain: trpA; tryptophan synthase beta chain: trpB; tryptophan synthase beta chain: M6B22_13025.
